Organism: Penicillium griseofulvum. Proteins placed by automatic annotation (unreviewed entries).

Other members. Genes: PGRI_006680 (A0A135LXD3)

Pathway: ergosterol biosynthesis (steroid metabolism) in Penicillium griseofulvum.
